Organism: Oryza sativa Japonica Group
Source: MapMan bin assignment (MapMan store resource 541)

Genes assigned to this bin (4):
LOC_Os04g16822, LOC_Os08g15268, LOC_Os09g24414, p0c446|rk22_orysj

MapMan bin: Protein biosynthesis > organelle machinery > plastidial ribosome biogenesis > large ribosomal subunit proteome > component uL22c
Identifier: 17.6.2.2.20
Parent bin: Protein biosynthesis > organelle machinery > plastidial ribosome biogenesis > large ribosomal subunit proteome
